L-proline biosynthesis in Kolteria novifilia

Class: Amino-acid biosynthesis. Proteins placed by automatic annotation (unreviewed entries).

Sub-pathway: L-glutamate 5-semialdehyde from L-glutamate
Step 1 of 2: glutamate 5-kinase (EC 2.7.2.11). Genes: proB (Pan216_36820, A0A518B775)
  L-glutamate + ATP = L-glutamyl 5-phosphate + ADP [RHEA:14877]
Step 2 of 2: glutamate-5-semialdehyde dehydrogenase (EC 1.2.1.41). Genes: proA_2 (Pan216_53880, A0A518BBY4)
  L-glutamate 5-semialdehyde + phosphate + NADP(+) = L-glutamyl 5-phosphate + NADPH + H(+) [RHEA:19541]

Sub-pathway: L-proline from L-glutamate 5-semialdehyde
Step 1 of 1: pyrroline-5-carboxylate reductase (EC 1.5.1.2). Genes: proC (Pan216_52830, A0A518BBW9)
  L-proline + NADP(+) = (S)-1-pyrroline-5-carboxylate + NADPH + 2 H(+) [RHEA:14109]
  L-proline + NAD(+) = (S)-1-pyrroline-5-carboxylate + NADH + 2 H(+) [RHEA:14105]
